Foxm1
Organism: Mus musculus (translated from human by orthology)
Evidence: text mining, prediction, high-throughput screens or automatic expansion of pathway diagrams; not curated as such by hand
Identifier: Q6P1H7

Text-mined or predicted regulation:
Mapk14 (Mitogen-activated protein kinase 14) acts on Foxm1 [NetworKIN; PMID 17570479]
Mapk3 (Mitogen-activated protein kinase 3) acts on Foxm1 [REACH; PMID 26279295]
Nfic (Nuclear factor 1 C-type) induces transcription of Foxm1 [GEREDB; PMID 9174162]
Nr1h4 (Bile acid receptor) induces transcription of Foxm1 [GEREDB; PMID 19998409]
Transcription factors without a cited paper, each regulates transcription of Foxm1: Mitf [HOCOMOCO, JASPAR, PAZAR, DoRothEA confidence C]; Usf1 [ENCODE-proximal]; Zfx [ReMap, DoRothEA confidence D]